Organism: Flavobacterium aquaticum. Proteins placed by automatic annotation (unreviewed entries).

Sub-pathway: L-lysine from L-alpha-aminoadipate (fungal route)
Step 3 of 3: saccharopine dehydrogenase (NAD(+), L-lysine-forming) (EC 1.5.1.7). Genes: B0I03_101553 (A0A327YVW4)
  L-saccharopine + NAD(+) + H2O = L-lysine + 2-oxoglutarate + NADH + H(+) [RHEA:12440]

Pathway: L-lysine biosynthesis via AAA pathway (amino-acid biosynthesis) in Flavobacterium aquaticum.
